Lysine biosynthesis in Candidatus Reidiella endopervernicosa

Genome GCF_013343005.1 (Gammaproteobacteria); 8 of 12 orthologous groups present.

- MetL1, Aspartate kinase (COG0527; EC 2.7.2.4): HUE57_RS14380 (WP_078482714.1, 407 aa)
  L-aspartate + ATP = 4-phospho-L-aspartate + ADP
- Asd, Aspartate-semialdehyde dehydrogenase (COG0136; EC 1.2.1.11): HUE57_RS08545 (WP_172840204.1, 370 aa), HUE57_RS08550 (WP_078483231.1, 344 aa)
  L-aspartate 4-semialdehyde + phosphate + NADP(+) = 4-phospho-L-aspartate + NADPH + H(+)
- DapA, 4-hydroxy-tetrahydrodipicolinate synthase (COG0329; EC 4.3.3.7): HUE57_RS15005 (WP_078483738.1, 291 aa)
  L-aspartate 4-semialdehyde + pyruvate = (2S,4S)-4-hydroxy-2,3,4,5-tetrahydrodipicolinate + H2O + H(+)
- DapB, 4-hydroxy-tetrahydrodipicolinate reductase (COG0289; EC 1.17.1.8): HUE57_RS09395 (WP_078482535.1, 268 aa)
  (1) (S)-2,3,4,5-tetrahydrodipicolinate + NAD(+) + H2O = (2S,4S)-4-hydroxy-2,3,4,5-tetrahydrodipicolinate + NADH + H(+). (2) (S)-2,3,4,5-tetrahydrodipicolinate + NADP(+) + H2O = (2S,4S)-4-hydroxy-2,3,4,5-tetrahydrodipicolinate + NADPH + H(+)
- DapD, Tetrahydrodipicolinate N-succinyltransferase (COG2171; EC 2.3.1.117): HUE57_RS13080 (WP_078483682.1, 274 aa)
  (S)-2,3,4,5-tetrahydrodipicolinate + succinyl-CoA + H2O = (S)-2-succinylamino-6-oxoheptanedioate + CoA
- DapF, Diaminopimelate epimerase (COG0253; EC 5.1.1.7): HUE57_RS03305 (WP_078484111.1, 276 aa)
  (2S,6S)-2,6-diaminopimelate = meso-2,6-diaminopimelate
- LysA, Diaminopimelate decarboxylase (COG0019; EC 4.1.1.20): HUE57_RS03285 (WP_078484115.1, 417 aa)
  meso-2,6-diaminopimelate + H(+) = L-lysine + CO2
- LysX, LysW-2-aminoadipate ligase (COG0189; EC 6.3.2.43): HUE57_RS00265 (WP_078482376.1, 321 aa), HUE57_RS18580 (WP_078484440.1, 301 aa)
  [amino-group carrier protein]-C-terminal-L-glutamate + L-2-aminoadipate + ATP = [amino-group carrier protein]-C-terminal-N-(1,4-dicarboxybutan-1-yl)-L-glutamine + ADP + phosphate + H(+)
Not found in this genome: AbgB (COG1473), ARO8 (COG1167), Lys2b (COG3320), Saccharopine reductase (COG1748)
